Protein translocation > nucleus > nucleocytoplasmic transport > nuclear pore complex (NPC) > outer ring > scaffold nucleoporin (NUP133)
Punica granatum, MapMan bin assignment (PLAZA 5.0)

Identifier: 23.5.1.1.1.3
Parent bin: Protein translocation > nucleus > nucleocytoplasmic transport > nuclear pore complex (NPC) > outer ring

Genes assigned to this bin (1):
- PGR042G3586
